Methionine and cysteine metabolism in Lelliottia amnigena
Subsystem of Lelliottia_amnigena_S34_bc34_testmultiplegenomes (TheMEMOLab/SalmonMicrobialGenomeAtlas_SMGA), a genome-scale metabolic model of Lelliottia amnigena. It holds 31 reactions and 64 genes.

reaction | equation | compartment | EC | gene rule | PMID
D-cysteine desulfhydrase | D-Cysteine + H2O => Hydrogen sulfide + Ammonium + Pyruvate | cytosol | 4.4.1.15 | Lelliottia_amnigena_S34_bc34__testmultiplegenomes.RAST.CDS.2484 or Lelliottia_amnigena_S34_bc34__testmultiplegenomes.RAST.CDS.2483 | -
cysteine synthase | O-Acetyl-L-serine + Hydrogen sulfide => Acetate + L-cysteine + H+ | cytosol | 2.5.1.47, 2.5.1.65 | Lelliottia_amnigena_S34_bc34__testmultiplegenomes.RAST.CDS.3099 or Lelliottia_amnigena_S34_bc34__testmultiplegenomes.RAST.CDS.3092 | -
cysteine synthase (Thiosulfate) | O-Acetyl-L-serine + Reduced thioredoxin + thiosulfate(2-) <=> Acetate + L-cysteine + H+ + Sulfite + Oxidized thioredoxin | cytosol | - | Lelliottia_amnigena_S34_bc34__testmultiplegenomes.RAST.CDS.3092 | -
Cysteine Desulfhydrase | L-cysteine + H2O => Hydrogen sulfide + Ammonium + Pyruvate | cytosol | 4.4.1.1, 4.4.1.28, 4.4.1.8 | Lelliottia_amnigena_S34_bc34__testmultiplegenomes.RAST.CDS.1096 | -
O-succinylhomoserine lyase (H2S), irreversible | Hydrogen sulfide + O-Succinyl-L-homoserine => H+ + L-homocysteine + Succinate | cytosol | 2.5.1.-, 2.5.1.48 | Lelliottia_amnigena_S34_bc34__testmultiplegenomes.RAST.CDS.4673 or Lelliottia_amnigena_S34_bc34__testmultiplegenomes.RAST.CDS.4672 | -
Cystathionine Beta-Synthase | L-homocysteine + L-serine => L-cystathionine + H2O | cytosol | 4.2.1.22 | Lelliottia_amnigena_S34_bc34__testmultiplegenomes.RAST.CDS.1097 or Lelliottia_amnigena_S34_bc34__testmultiplegenomes.RAST.CDS.1098 | -
Cystathionine G-Lyase | L-cystathionine + H2O => 2-Oxobutanoate + L-cysteine + Ammonium | cytosol | 4.4.1.1 | Lelliottia_amnigena_S34_bc34__testmultiplegenomes.RAST.CDS.1096 | -
Cysteine Transaminase | 2-Oxoglutarate + L-cysteine <=> L-glutamate + 3-mercaptopyruvate | cytosol | 2.6.1.1, 2.6.1.3 | Lelliottia_amnigena_S34_bc34__testmultiplegenomes.RAST.CDS.1513 or Lelliottia_amnigena_S34_bc34__testmultiplegenomes.RAST.CDS.579 or Lelliottia_amnigena_S34_bc34__testmultiplegenomes.RAST.CDS.1512 or Lelliottia_amnigena_S34_bc34__testmultiplegenomes.RAST.CDS.5978 or Lelliottia_amnigena_S34_bc34__testmultiplegenomes.RAST.CDS.128 or Lelliottia_amnigena_S34_bc34__testmultiplegenomes.RAST.CDS.1514 or Lelliottia_amnigena_S34_bc34__testmultiplegenomes.RAST.CDS.5497 or Lelliottia_amnigena_S34_bc34__testmultiplegenomes.RAST.CDS.5994 or Lelliottia_amnigena_S34_bc34__testmultiplegenomes.RAST.CDS.129 | -
2-keto-4-methylthiobutyrate transamination | 2-keto-4-methylthiobutyrate + L-glutamate => 2-Oxoglutarate + L-methionine | cytosol | 2.6.1.5, 2.6.1.57 | Lelliottia_amnigena_S34_bc34__testmultiplegenomes.RAST.CDS.181 or Lelliottia_amnigena_S34_bc34__testmultiplegenomes.RAST.CDS.182 | -
Methionine Adenosyltransferase | ATP + H2O + L-methionine => S-Adenosyl-L-methionine + phosphate + Diphosphate | cytosol | 2.5.1.6 | Lelliottia_amnigena_S34_bc34__testmultiplegenomes.RAST.CDS.3749 | -
Methyltransferase | 5 Methyltetrahydropteroyltri L glutamate + S-Adenosyl-L-homocysteine + H+ <=> S-Adenosyl-L-methionine + Tetrahydropteroyltri L glutamate | cytosol | - | Lelliottia_amnigena_S34_bc34__testmultiplegenomes.RAST.CDS.4582 or Lelliottia_amnigena_S34_bc34__testmultiplegenomes.RAST.CDS.4578 or Lelliottia_amnigena_S34_bc34__testmultiplegenomes.RAST.CDS.4579 or Lelliottia_amnigena_S34_bc34__testmultiplegenomes.RAST.CDS.4581 or Lelliottia_amnigena_S34_bc34__testmultiplegenomes.RAST.CDS.1895 or Lelliottia_amnigena_S34_bc34__testmultiplegenomes.RAST.CDS.4580 or Lelliottia_amnigena_S34_bc34__testmultiplegenomes.RAST.CDS.1896 | -
homocysteine S-methyltransferase | S-Adenosyl-L-methionine + L-homocysteine => S-Adenosyl-L-homocysteine + H+ + L-methionine | cytosol | 2.1.1, 2.1.1.10 | Lelliottia_amnigena_S34_bc34__testmultiplegenomes.RAST.CDS.5848 or Lelliottia_amnigena_S34_bc34__testmultiplegenomes.RAST.CDS.5849 | -
S-adenosylhomocysteine nucleosidase reversible | S-Adenosyl-L-homocysteine + H2O <=> Adenine + S-Ribosyl-L-homocysteine | cytosol | 3.2.2.9 | Lelliottia_amnigena_S34_bc34__testmultiplegenomes.RAST.CDS.5747 | -
S-ribosylhomocysteine cleavage enzyme | S-Ribosyl-L-homocysteine => 4,5-dihydroxy-2,3-pentanedione + L-homocysteine | cytosol | 4.4.1.21 | Lelliottia_amnigena_S34_bc34__testmultiplegenomes.RAST.CDS.3477 or Lelliottia_amnigena_S34_bc34__testmultiplegenomes.RAST.CDS.3476 | -
Homocysteine Methyltransferase | L-homocysteine + S-Methyl-L-methionine => H+ + 2 L-methionine | cytosol | 2.1.1.10 | Lelliottia_amnigena_S34_bc34__testmultiplegenomes.RAST.CDS.5849 or Lelliottia_amnigena_S34_bc34__testmultiplegenomes.RAST.CDS.5848 | -
5-MethyltetrahydrofolateL-homocysteine S-methyltransferase | 5-Methyltetrahydrofolate + L-homocysteine <=> H+ + L-methionine + 5,6,7,8-Tetrahydrofolate | cytosol | - | Lelliottia_amnigena_S34_bc34__testmultiplegenomes.RAST.CDS.5107 or Lelliottia_amnigena_S34_bc34__testmultiplegenomes.RAST.CDS.5106 or Lelliottia_amnigena_S34_bc34__testmultiplegenomes.RAST.CDS.5108 | -
5 methyltetrahydropteroyltriglutamate homocysteine S methyltransferase | 5 Methyltetrahydropteroyltri L glutamate + L-homocysteine => L-methionine + Tetrahydropteroyltri L glutamate | cytosol | - | Lelliottia_amnigena_S34_bc34__testmultiplegenomes.RAST.CDS.4580 or Lelliottia_amnigena_S34_bc34__testmultiplegenomes.RAST.CDS.1896 or Lelliottia_amnigena_S34_bc34__testmultiplegenomes.RAST.CDS.1895 or Lelliottia_amnigena_S34_bc34__testmultiplegenomes.RAST.CDS.4581 or Lelliottia_amnigena_S34_bc34__testmultiplegenomes.RAST.CDS.4579 or Lelliottia_amnigena_S34_bc34__testmultiplegenomes.RAST.CDS.4578 or Lelliottia_amnigena_S34_bc34__testmultiplegenomes.RAST.CDS.4582 | -
O-Acetyl-L-homoserine succinate-lyase (adding cysteine) | O-Acetyl-L-homoserine + L-cysteine => Acetate + L-cystathionine + H+ | cytosol | 2.5.1.48 | Lelliottia_amnigena_S34_bc34__testmultiplegenomes.RAST.CDS.4672 or Lelliottia_amnigena_S34_bc34__testmultiplegenomes.RAST.CDS.4673 | -
cystathionine b-lyase | L-cystathionine + H2O => L-homocysteine + Ammonium + Pyruvate | cytosol | 4.4.1.8 | Lelliottia_amnigena_S34_bc34__testmultiplegenomes.RAST.CDS.3870 | -
O-succinylhomoserine lyase (L-cysteine) | L-cysteine + O-Succinyl-L-homoserine => L-cystathionine + H+ + Succinate | cytosol | 2.5.1.48 | Lelliottia_amnigena_S34_bc34__testmultiplegenomes.RAST.CDS.4673 or Lelliottia_amnigena_S34_bc34__testmultiplegenomes.RAST.CDS.4672 | -
2-Hydroxy-3-keto-5-methylthiopentenyl-1-phosphate isomerase | 2-Hydroxy-3-keto-5-methylthiopentenyl-1-phosphate => 2,3-diketo-5-methylthio-1-phosphopentane | cytosol | - | Lelliottia_amnigena_S34_bc34__testmultiplegenomes.RAST.CDS.178 | -
Acireductone Synthase (Homo Sapiens) | 2,3-diketo-5-methylthio-1-phosphopentane + H2O => 1,2-Dihydroxy-5-(Methylthio)Pent-1-En-3-One + H+ + phosphate | cytosol | - | Lelliottia_amnigena_S34_bc34__testmultiplegenomes.RAST.CDS.178 | -
Acireductone Dixoygenase 1 (Homo Sapiens) | 1,2-Dihydroxy-5-(Methylthio)Pent-1-En-3-One + O2 => 2-keto-4-methylthiobutyrate + Formate + H+ | cytosol | - | Lelliottia_amnigena_S34_bc34__testmultiplegenomes.RAST.CDS.177 | -
homoserine O-succinyltransferase | L-homoserine + Succinyl-CoA => CoA + O-Succinyl-L-homoserine | cytosol | 2.3.1.46 | Lelliottia_amnigena_S34_bc34__testmultiplegenomes.RAST.CDS.5098 or Lelliottia_amnigena_S34_bc34__testmultiplegenomes.RAST.CDS.5099 or Lelliottia_amnigena_S34_bc34__testmultiplegenomes.RAST.CDS.5100 | -
O-succinylhomoserine lyase (elimination) | H2O + O-Succinyl-L-homoserine => 2-Oxobutanoate + H+ + Ammonium + Succinate | cytosol | - | Lelliottia_amnigena_S34_bc34__testmultiplegenomes.RAST.CDS.4672 or Lelliottia_amnigena_S34_bc34__testmultiplegenomes.RAST.CDS.4673 | -
L-methionine-S-oxide reductase | L-Methionine Sulfoxide + Reduced thioredoxin => H2O + L-methionine + Oxidized thioredoxin | cytosol | 1.8.4.13, 1.8.4.14 | Lelliottia_amnigena_S34_bc34__testmultiplegenomes.RAST.CDS.5045 or Lelliottia_amnigena_S34_bc34__testmultiplegenomes.RAST.CDS.5046 | -
L-methionine-R-sulfoxide reductase | L-methionine-R-sulfoxide + Reduced thioredoxin => H2O + L-methionine + Oxidized thioredoxin | cytosol | 1.8.4.14 | Lelliottia_amnigena_S34_bc34__testmultiplegenomes.RAST.CDS.2328 or Lelliottia_amnigena_S34_bc34__testmultiplegenomes.RAST.CDS.2329 | -
phosphoadenylyl-sulfate reductase (glutaredoxin) | glutaredoxin (reduced) + Phosphoadenosine phosphosulfate => glutaredoxin (oxidized) + 2 H+ + adenosine 3,5-bismonophosphate(4-) + Sulfite | cytosol | 1.8.4.8 | Lelliottia_amnigena_S34_bc34__testmultiplegenomes.RAST.CDS.4985 or Lelliottia_amnigena_S34_bc34__testmultiplegenomes.RAST.CDS.768 or Lelliottia_amnigena_S34_bc34__testmultiplegenomes.RAST.CDS.476 | -
RE3009C | Phosphoadenosine phosphosulfate + Reduced thioredoxin => 2 H+ + adenosine 3,5-bismonophosphate(4-) + Sulfite + Oxidized thioredoxin | cytosol | - | (Lelliottia_amnigena_S34_bc34__testmultiplegenomes.RAST.CDS.3561 or Lelliottia_amnigena_S34_bc34__testmultiplegenomes.RAST.CDS.3562) or Lelliottia_amnigena_S34_bc34__testmultiplegenomes.RAST.CDS.4633 | -
serine O-acetyltransferase | Acetyl-CoA + L-serine <=> O-Acetyl-L-serine + CoA | cytosol | 2.3.1.30 | Lelliottia_amnigena_S34_bc34__testmultiplegenomes.RAST.CDS.146 or Lelliottia_amnigena_S34_bc34__testmultiplegenomes.RAST.CDS.144 or Lelliottia_amnigena_S34_bc34__testmultiplegenomes.RAST.CDS.145 or Lelliottia_amnigena_S34_bc34__testmultiplegenomes.RAST.CDS.147 or Lelliottia_amnigena_S34_bc34__testmultiplegenomes.RAST.CDS.143 | -
L-Serine Ammonia-Lyase Ec:4.3.1.17 | L-serine => Ammonium + Pyruvate | cytosol | - | ((Lelliottia_amnigena_S34_bc34__testmultiplegenomes.RAST.CDS.2288 or Lelliottia_amnigena_S34_bc34__testmultiplegenomes.RAST.CDS.2287 or Lelliottia_amnigena_S34_bc34__testmultiplegenomes.RAST.CDS.3599 or Lelliottia_amnigena_S34_bc34__testmultiplegenomes.RAST.CDS.2286) and (Lelliottia_amnigena_S34_bc34__testmultiplegenomes.RAST.CDS.2286 or Lelliottia_amnigena_S34_bc34__testmultiplegenomes.RAST.CDS.2288 or Lelliottia_amnigena_S34_bc34__testmultiplegenomes.RAST.CDS.2287 or Lelliottia_amnigena_S34_bc34__testmultiplegenomes.RAST.CDS.3599)) or (Lelliottia_amnigena_S34_bc34__testmultiplegenomes.RAST.CDS.4017 or Lelliottia_amnigena_S34_bc34__testmultiplegenomes.RAST.CDS.4018) or Lelliottia_amnigena_S34_bc34__testmultiplegenomes.RAST.CDS.4642 | -